Tetrahydrofolate biosynthesis in Drosophila ananassae

Class: Cofactor biosynthesis. Proteins placed by automatic annotation (unreviewed entries).

Sub-pathway: 5,6,7,8-tetrahydrofolate from 7,8-dihydrofolate
Step 1 of 1: dihydrofolate reductase (EC 1.5.1.3). Genes: Dana\GF18503 (GF18503, B3M2T2)
  (6S)-5,6,7,8-tetrahydrofolate + NADP(+) = 7,8-dihydrofolate + NADPH + H(+) [RHEA:15009]
